One subsystem of Gut microbiome atlas model msp_0595, a genome-scale metabolic model of Cryptobacterium sp. CAG:338 (metagenomic species pangenome msp_0595): 3 reactions.
The model file names no subsystems; reactions are grouped by the subsystem or pathway that their identifiers have in BiGG, VMH, KEGG or MetaCyc, so a group may be only a fragment of its pathway.

reaction | equation | compartment | EC | gene rule | PMID
Acetyl-CoA:orthophosphate acetyltransferase | Phosphate + Acetyl-CoA + H+ ⇌ CoA + Acetylphosphate | cytosol | 2.3.1.8 | - | -
ATP:acetate phosphotransferase | ADP + Acetylphosphate → ATP + Acetate + H+ | cytosol | 2.7.2.1, 2.7.2.15 | - | -
rxn01758 | H2O + NAD + 3-Sulfinoalanine → NADH + H+ + L-Cysteate | cytosol | - | - | -

Subsystem: Taurine and hypotaurine metabolism